7,8-dihydroneopterin triphosphate biosynthesis in Asticcacaulis taihuensis

Class: Cofactor biosynthesis. Proteins placed by automatic annotation (unreviewed entries).

Sub-pathway: 7,8-dihydroneopterin triphosphate from GTP
Step 1 of 1: GTP cyclohydrolase I (EC 3.5.4.16). Genes: folE (SAMN02927928_1403, A0A1G4QPC2)
  GTP + H2O = 7,8-dihydroneopterin 3'-triphosphate + formate + H(+) [RHEA:17473]
